Regulon: PGSC0003DMG401003552 targets
Species: Solanum tuberosum
Database: PlantRegMap
Method: promoter motif matches that lie in conserved elements or pass the FunTFBS conservation filter

Targets with a functional binding site (FunTFBS) (11):
PGSC0003DMG400001407, PGSC0003DMG400011114, PGSC0003DMG400012626, PGSC0003DMG400013466, PGSC0003DMG400014282, PGSC0003DMG400014845, PGSC0003DMG400023587, PGSC0003DMG400025833, PGSC0003DMG400029944, PGSC0003DMG400035263, PGSC0003DMG400035370

Targets with a motif in a conserved element (63):
PGSC0003DMG400044116, PGSC0003DMG400026337, PGSC0003DMG400010212, PGSC0003DMG400041880, PGSC0003DMG401014138, PGSC0003DMG400014989, PGSC0003DMG401027402, PGSC0003DMG400014492, PGSC0003DMG401024882, PGSC0003DMG400016914, PGSC0003DMG400026852, PGSC0003DMG400008033, PGSC0003DMG400000930, PGSC0003DMG400039457, PGSC0003DMG400006402, PGSC0003DMG402020860, PGSC0003DMG400018693, PGSC0003DMG400025463, PGSC0003DMG403007553, PGSC0003DMG400012316, PGSC0003DMG400006568, PGSC0003DMG400034574, PGSC0003DMG400017605, PGSC0003DMG400004792, PGSC0003DMG400006211,
PGSC0003DMG400012708, PGSC0003DMG400028485, PGSC0003DMG400010680, PGSC0003DMG400024128, PGSC0003DMG400019419, PGSC0003DMG400045315, PGSC0003DMG400023953, PGSC0003DMG400019567, PGSC0003DMG400044599, PGSC0003DMG400003061, PGSC0003DMG400028961, PGSC0003DMG400007349, PGSC0003DMG400006400, PGSC0003DMG400005122, PGSC0003DMG400023854, PGSC0003DMG400004802, PGSC0003DMG400016594, PGSC0003DMG400022731, PGSC0003DMG400012727, PGSC0003DMG400013467, PGSC0003DMG400021459, PGSC0003DMG400027898, PGSC0003DMG400028443, PGSC0003DMG400011589, PGSC0003DMG400030326,
PGSC0003DMG400009071, PGSC0003DMG400015504, PGSC0003DMG400041136, PGSC0003DMG400044542, PGSC0003DMG400024134, PGSC0003DMG400021343, PGSC0003DMG400000836, PGSC0003DMG400011837, PGSC0003DMG400003917, PGSC0003DMG400016149, PGSC0003DMG400015865, PGSC0003DMG400030471, PGSC0003DMG400043578
